# Vesicle trafficking > exocytic trafficking > Exocyst complex > component SEC10

Organism: Magnolia biondii
Source: MapMan bin assignment (PLAZA 5.0)

Genes assigned to this bin (1):
- MBI03_g34513_MAGBIO

Identifier: 22.5.1.6
Parent bin: Vesicle trafficking > exocytic trafficking > Exocyst complex
